MapMan bin: Vesicle trafficking > endocytic trafficking > Retromer-mediated protein recycling > regulatory factor (SNX1)
Species: Lactuca sativa
Database: MapMan bin assignment (PLAZA 5.0)
Identifier: 22.4.2.2
Parent bin: Vesicle trafficking > endocytic trafficking > Retromer-mediated protein recycling

Genes assigned to this bin (1):
- Lsat_1_v5_gn_5_165621
